Menaquinone biosynthesis in Microbacterium lushaniae

Class: Quinol/quinone metabolism. Proteins placed by automatic annotation (unreviewed entries).

Sub-pathway: menaquinol from 1,4-dihydroxy-2-naphthoate
Step 1 of 2: 1,4-dihydroxy-2-naphthoate polyprenyltransferase (EC 2.5.1.74). Genes: menA (F6J85_14115, A0A5J6L6R3)
  an all-trans-polyprenyl diphosphate + 1,4-dihydroxy-2-naphthoate + H(+) = a 2-demethylmenaquinol + CO2 + diphosphate [RHEA:26478]
Step 2 of 2: demethylmenaquinone methyltransferase (EC 2.1.1.163). Genes: menG (F6J85_14080, A0A5J6L6H1)
  a 2-demethylmenaquinol + S-adenosyl-L-methionine = a menaquinol + S-adenosyl-L-homocysteine + H(+) [RHEA:42640]

Not placed at a step:
Member: o-succinylbenzoate synthase (EC 4.2.1.113). Genes: menC (F6J85_14150, A0A5J6L9A5)
  (1R,6R)-6-hydroxy-2-succinyl-cyclohexa-2,4-diene-1-carboxylate = 2-succinylbenzoate + H2O [RHEA:10196]
Member: 2-succinyl-5-enolpyruvyl-6-hydroxy-3-cyclohexene-1-carboxylic-acid synthase (EC 2.2.1.9). Genes: menD (F6J85_14100, A0A5J6L6N1)
  isochorismate + 2-oxoglutarate + H(+) = 5-enolpyruvoyl-6-hydroxy-2-succinyl-cyclohex-3-ene-1-carboxylate + CO2 [RHEA:25593]
Member: 1,4-dihydroxy-2-naphthoyl-CoA synthase (EC 4.1.3.36). Genes: menB (F6J85_14130, A0A5J6L904)
  2-succinylbenzoyl-CoA + H(+) = 1,4-dihydroxy-2-naphthoyl-CoA + H2O [RHEA:26562]
Other members. Genes: menC (F6J85_07245, A0A5J5JEZ0)
